CTP biosynthesis via de novo pathway in Snodgrassella alvi

Class: Pyrimidine metabolism. Proteins placed by automatic annotation (unreviewed entries).

Sub-pathway: UDP from UMP (UMPK route)
Step 1 of 1: UMP kinase (EC 2.7.4.22). Genes: pyrH (BHC54_00880, A0A2N9X9N4)
  UMP + ATP = UDP + ADP [RHEA:24400]

Sub-pathway: CTP from UDP
Step 2 of 2: CTP synthase (glutamine hydrolyzing) (EC 6.3.4.2). Genes: pyrG (BHC54_04845, A0A2N9X769)
  UTP + L-glutamine + ATP + H2O = CTP + L-glutamate + ADP + phosphate + 2 H(+) [RHEA:26426]
  UTP + NH4(+) + ATP = CTP + ADP + phosphate + 2 H(+) [RHEA:16597]
  L-glutamine + H2O = L-glutamate + NH4(+) [RHEA:15889]
